Pathway: D-Amino acid metabolism - Listeria ivanovii subsp. ivanovii PAM 55
KEGG pathway liv00470
Organism: Listeria ivanovii subsp. ivanovii PAM 55 (Prokaryotes > Bacteria > Bacilli > Listeria)
The steps and any description are KEGG's general ones. This genome's genes are matched to them by orthology.
Class: Metabolism > Metabolism of other amino acids

Reactions:
* D-Ornithine <=> 5-Amino-2-oxopentanoic acid. D-Ornithine + 2-Oxo acid <=> 5-Amino-2-oxopentanoic acid + D-Amino acid (R02459, EC 2.6.1.21). Catalysed by D-alanine transaminase: daaA (LIV_1585).
* D-Arginine <=> 5-Guanidino-2-oxopentanoate. D-Arginine + 2-Oxo acid <=> 5-Guanidino-2-oxopentanoate + D-Amino acid (R02924, EC 2.6.1.21). Catalysed by D-alanine transaminase: daaA.
* L-Alanine <=> D-Alanine (R00401, EC 5.1.1.1). Catalysed by alanine racemase: dal (LIV_0828).
* D-Alanine <=> Pyruvate. D-Alanine + 2-Oxoglutarate <=> Pyruvate + D-Glutamate (R01148, EC 2.6.1.21). Catalysed by D-alanine transaminase: daaA.
* D-Alanine => D-Alanyl-D-alanine. ATP + 2 D-Alanine <=> ADP + Orthophosphate + D-Alanyl-D-alanine (R01150, EC 6.3.2.4). Catalysed by D-alanine-D-alanine ligase: ddlA (LIV_0793).
* D-Alanine <=> Pyruvate. D-Amino acid + Pyruvate <=> 2-Oxo acid + D-Alanine (R01344, EC 2.6.1.21). Catalysed by D-alanine transaminase: daaA.
* D-Alanine => O-D-Alanyl-poly(ribitol phosphate). ATP + D-Alanine + Poly(ribitol phosphate) <=> AMP + Diphosphate + O-D-Alanyl-poly(ribitol phosphate) (R02718, EC 6.1.1.13). Catalysed by D-alanine--poly(phosphoribitol) ligase subunit 1: dltA (LIV_0921); D-alanine--poly(phosphoribitol) ligase subunit 2: dltC (LIV_0919).
* D-Glutamine => D-Glutamate. D-Glutamine + H2O <=> D-Glutamate + Ammonia (R01579, EC 3.5.1.2). Catalysed by phosphoribosylformylglycinamidine synthase subunit PurQ / glutaminase: purL (LIV_1747).
* D-Glutamate => UDP-N-acetylmuramoyl-L-alanyl-D-glutamate. ATP + UDP-N-acetylmuramoyl-L-alanine + D-Glutamate <=> ADP + Orthophosphate + UDP-N-acetylmuramoyl-L-alanyl-D-glutamate (R02783, EC 6.3.2.9). Catalysed by UDP-N-acetylmuramoylalanine--D-glutamate ligase: murD (LIV_2015).
* N-Acetyl-D-glutamate <=> N-Acetyl-L-glutamate (R13097, EC 5.1.1.25). Catalysed by L-Ala-D/L-Glu epimerase / N-acetyl-D-glutamate racemase: LIV_0128.
* L-Glutamate <=> D-Glutamate (R00260, EC 5.1.1.3). Catalysed by glutamate racemase: racE (LIV_1174).
* D-Phenylalanine <=> Phenylpyruvate. D-Phenylalanine + 2-Oxoglutarate <=> Phenylpyruvate + D-Glutamate (R01582, EC 2.6.1.21). Catalysed by D-alanine transaminase: daaA.
* LL-2,6-Diaminoheptanedioate <=> meso-2,6-Diaminoheptanedioate (R02735, EC 5.1.1.7). Catalysed by diaminopimelate epimerase: LIV_1999.
* meso-2,6-Diaminoheptanedioate => L-Lysine. meso-2,6-Diaminoheptanedioate <=> L-Lysine + CO2 (R00451, EC 4.1.1.20). Catalysed by diaminopimelate decarboxylase: lysA (LIV_1932).
* D-Lysine => 6-Amino-2-oxohexanoate. D-Lysine + 2-Oxo acid <=> 6-Amino-2-oxohexanoate + D-Amino acid (R02851, EC 2.6.1.21). Catalysed by D-alanine transaminase: daaA.
